Glycogen biosynthesis in Corynebacterium tuberculostearicum

Class: Glycan biosynthesis. Proteins placed by automatic annotation (unreviewed entries).

Member: glucose-1-phosphate adenylyltransferase (EC 2.7.7.27). Genes: glgC (JDP02_00300, A0A8I1HXG0)
  alpha-D-glucose 1-phosphate + ATP + H(+) = ADP-alpha-D-glucose + diphosphate [RHEA:12120]
Other members. Genes: glgB (JDP02_00740, A0A8I1HNS5)
